Homologous recombination - Candidatus Fukatsuia symbiotica
KEGG pathway fsm03440
Organism: Candidatus Fukatsuia symbiotica (Prokaryotes > Bacteria > Enterobacteria > Fukatsuia)
Derived from the reference map by orthology, which does not show that the pathway is active here.
Class: Genetic Information Processing > Replication and repair

[Genes]
  CCS41_00375: hypothetical protein [K03111]
  CCS41_02775: single-stranded DNA-binding protein [K03111]
  CCS41_11580: DNA replication and repair protein RecF [K03629]
  CCS41_03975: DNA repair protein RecO [K03584]
  CCS41_00845: recombination protein RecR [K06187]
  recA (CCS41_12180): recombinase RecA [K03553]
  CCS41_09725: Holliday junction branch migration protein RuvA [K03550]
  CCS41_09730: crossover junction endodeoxyribonuclease RuvC [K01159; EC 3.1.21.10]
  CCS41_13155: ATP-dependent DNA helicase RecG [K03655; EC 5.6.2.4]
  CCS41_06770: exodeoxyribonuclease V subunit beta [K03582; EC 3.1.11.5]
  recC (CCS41_10590): exodeoxyribonuclease V subunit gamma [K03583; EC 3.1.11.5]
  recD (CCS41_06775): exodeoxyribonuclease V subunit alpha [K03581; EC 3.1.11.5]
  CCS41_13140: DNA polymerase III subunit alpha [K02337; EC 2.7.7.7]
  CCS41_11575: DNA polymerase III subunit beta [K02338; EC 2.7.7.7]
  CCS41_00835: DNA polymerase III subunit gamma/tau [K02343; EC 2.7.7.7]
  CCS41_12800: DNA polymerase III subunit delta [K02340; EC 2.7.7.7]
  CCS41_07905: DNA polymerase III subunit delta' [K02341; EC 2.7.7.7]
  CCS41_00170: DNA polymerase III subunit epsilon [K02342; EC 2.7.7.7]
  CCS41_07090: DNA polymerase III subunit chi [K02339; EC 2.7.7.7]
  CCS41_05240: DNA polymerase III subunit psi [K02344; EC 2.7.7.7]
  CCS41_11605: primosomal protein N' [K04066; EC 5.6.2.4]
  priB (CCS41_01255): primosomal replication protein N [K02686]
